Glycogen biosynthesis in Aquimarina aggregata

Class: Glycan biosynthesis. Proteins placed by automatic annotation (unreviewed entries).

Member: starch synthase (EC 2.4.1.21). Genes: glgA (AWE51_03470, A0A163CKT5)
  [(1->4)-alpha-D-glucosyl](n) + ADP-alpha-D-glucose = [(1->4)-alpha-D-glucosyl](n+1) + ADP + H(+) [RHEA:18189]
Other members. Genes: glgB (AWE51_03460, A0A163CKS1)
